Organism: Meinhardsimonia xiamenensis. Proteins placed by automatic annotation (unreviewed entries).

Sub-pathway: CoA from (R)-pantothenate
Step 1 of 5: pantothenate kinase (EC 2.7.1.33). Genes: coaX (SAMN05216257_10692, A0A1G9G4H5)
  (R)-pantothenate + ATP = (R)-4'-phosphopantothenate + ADP + H(+) [RHEA:16373]
Step 3 of 5: phosphopantothenoylcysteine decarboxylase (EC 4.1.1.36); phosphopantothenate--cysteine ligase (CTP) (EC 6.3.2.5). Genes: coaBC (SAMN05216257_101684, A0A1G8ZDC8)
  N-[(R)-4-phosphopantothenoyl]-L-cysteine + H(+) = (R)-4'-phosphopantetheine + CO2 [RHEA:16793]
  (R)-4'-phosphopantothenate + L-cysteine + CTP = N-[(R)-4-phosphopantothenoyl]-L-cysteine + CMP + diphosphate + H(+) [RHEA:19397]
Step 4 of 5: pantetheine-phosphate adenylyltransferase (EC 2.7.7.3). Genes: coaD (SAMN05216257_103192, A0A1G9CR17)
  (R)-4'-phosphopantetheine + ATP + H(+) = 3'-dephospho-CoA + diphosphate [RHEA:19801]
Step 5 of 5: dephospho-CoA kinase (EC 2.7.1.24). Genes: coaE (SAMN05216257_101185, A0A1G8Y4V8)
  3'-dephospho-CoA + ATP = ADP + CoA + H(+) [RHEA:18245]

Pathway: coenzyme A biosynthesis (cofactor biosynthesis) in Meinhardsimonia xiamenensis.
